Flagellar assembly - Acidiferrobacter thiooxydans
KEGG pathway aty02040
Organism: Acidiferrobacter thiooxydans (Prokaryotes > Bacteria > other Gammaproteobacteria > Acidiferrobacter)
Genes are placed on KEGG's reference pathway by orthology. The organism may not use every step.
Only part of this genome's gene assignments is listed here.
Class: Cellular Processes > Cell motility

Genes
- A9R16_013350: RNA polymerase factor sigma-54 [K03092]
